RNA processing > mRNA silencing > miRNA pathway > HYL1-interacting scaffold factor (CARP9)
Marchantia polymorpha, MapMan bin assignment (PLAZA 5.0)

Identifier: 16.9.2.4
Parent bin: RNA processing > mRNA silencing > miRNA pathway

Genes assigned to this bin (1):
- Mapoly0021s0057
